GMP biosynthesis via salvage pathway in Terasakiispira papahanaumokuakeensis

Class: Purine metabolism. Proteins placed by automatic annotation (unreviewed entries).

Sub-pathway: GMP from guanine
Step 1 of 1: hypoxanthine phosphoribosyltransferase (EC 2.4.2.8); xanthine phosphoribosyltransferase (EC 2.4.2.22). Genes: gpt (BFW38_10175, A0A1E2VB29)
  GMP + diphosphate = guanine + 5-phospho-alpha-D-ribose 1-diphosphate [RHEA:25424]
  IMP + diphosphate = hypoxanthine + 5-phospho-alpha-D-ribose 1-diphosphate [RHEA:17973]
  XMP + diphosphate = xanthine + 5-phospho-alpha-D-ribose 1-diphosphate [RHEA:10800]
